Organism: Brassica napus
Source: MapMan bin assignment (PLAZA 5.0)

Genes assigned to this bin (4):
A10p27720, C09p67820, C03p04650, A03p04200

MapMan bin: Multi-process regulation > pyrophosphate homeostasis > plastidial pyrophosphatase
Identifier: 27.6.2
Parent bin: Multi-process regulation > pyrophosphate homeostasis
